Organism: Microbacterium immunditiarum. Proteins placed by automatic annotation (unreviewed entries).

Sub-pathway: iminoaspartate from L-aspartate (oxidase route)
Step 1 of 1: L-aspartate oxidase (EC 1.4.3.16). Genes: BJ991_001911 (A0A7Y9KL51)
  L-aspartate + O2 = iminosuccinate + H2O2 [RHEA:25876]

Sub-pathway: nicotinate D-ribonucleotide from nicotinate
Step 1 of 1: nicotinate phosphoribosyltransferase (EC 6.3.4.21). Genes: BJ991_001994 (A0A7Y9GNZ1)
  5-phospho-alpha-D-ribose 1-diphosphate + nicotinate + ATP + H2O = nicotinate beta-D-ribonucleotide + ADP + phosphate + diphosphate [RHEA:36163]

Sub-pathway: quinolinate from L-kynurenine
Step 2 of 3: kynureninase (EC 3.7.1.3). Genes: kynU (BJ991_003519, A0A7Y9GSC4)
  3-hydroxy-L-kynurenine + H2O = 3-hydroxyanthranilate + L-alanine + H(+) [RHEA:25143]
  L-kynurenine + H2O = anthranilate + L-alanine + H(+) [RHEA:16813]

Sub-pathway: quinolinate from iminoaspartate
Step 1 of 1: quinolinate synthase (EC 2.5.1.72). Genes: nadA (BJ991_001912, A0A7Y9KLL3)
  iminosuccinate + dihydroxyacetone phosphate = quinolinate + phosphate + 2 H2O + H(+) [RHEA:25888]

Sub-pathway: nicotinate D-ribonucleotide from quinolinate
Step 1 of 1: nicotinate-nucleotide diphosphorylase (carboxylating) (EC 2.4.2.19). Genes: BJ991_001910 (A0A7Y9KHV3)
  nicotinate beta-D-ribonucleotide + CO2 + diphosphate = quinolinate + 5-phospho-alpha-D-ribose 1-diphosphate + 2 H(+) [RHEA:12733]

Sub-pathway: deamido-NAD(+) from nicotinate D-ribonucleotide
Step 1 of 1: nicotinate-nucleotide adenylyltransferase (EC 2.7.7.18). Genes: nadD (BJ991_002620, A0A7Y9GQC9)
  nicotinate beta-D-ribonucleotide + ATP + H(+) = deamido-NAD(+) + diphosphate [RHEA:22860]

Sub-pathway: NAD(+) from deamido-NAD(+) (L-Gln route)
Step 1 of 1: NAD(+) synthase (glutamine-hydrolyzing) (EC 6.3.5.1). Genes: nadE (BJ991_001145, A0A7Y9KH46)
  deamido-NAD(+) + L-glutamine + ATP + H2O = L-glutamate + AMP + diphosphate + NAD(+) + H(+) [RHEA:24384]

Pathway: NAD(+) biosynthesis (cofactor biosynthesis) in Microbacterium immunditiarum.
